Organism: Polaromonas vacuolata. Proteins placed by automatic annotation (unreviewed entries).

Member: preQ1 synthase (EC 1.7.1.13). Genes: queF (HC248_00914, A0A6H2H6X4)
  7-aminomethyl-7-carbaguanine + 2 NADP(+) = 7-cyano-7-carbaguanine + 2 NADPH + 3 H(+) [RHEA:13409]
Member: tRNA-guanosine(34) preQ1 transglycosylase (EC 2.4.2.29). Genes: tgt (HC248_03210, A0A6H2HDD1)
  7-aminomethyl-7-carbaguanine + guanosine(34) in tRNA = 7-aminomethyl-7-carbaguanosine(34) in tRNA + guanine [RHEA:24104]
Member: S-adenosylmethionine:tRNA ribosyltransferase-isomerase (EC 2.4.99.17). Genes: queA (HC248_03209, A0A6H2HDN9)
  7-aminomethyl-7-carbaguanosine(34) in tRNA + S-adenosyl-L-methionine = epoxyqueuosine(34) in tRNA + adenine + L-methionine + 2 H(+) [RHEA:32155]
Member: epoxyqueuosine reductase (EC 1.17.99.6). Genes: queG (HC248_01223, A0A6H2H7T9)
  epoxyqueuosine(34) in tRNA + AH2 = queuosine(34) in tRNA + A + H2O [RHEA:32159]

Pathway: tRNA-queuosine biosynthesis (trna modification) in Polaromonas vacuolata.
